Exopolysaccharide biosynthesis - Selenomonas sp. oral taxon 920
KEGG pathway selt00543
Organism: Selenomonas sp. oral taxon 920 (Prokaryotes > Bacteria > other Bacillota > Selenomonas)
Derived from the reference map by orthology, which does not show that the pathway is active here.
Class: Metabolism > Glycan biosynthesis and metabolism

Genes
  BCS37_09465: undecaprenyl-phosphate alpha-N-acetylglucosaminyl 1-phosphate transferase [K02851; EC 2.7.8.33, 2.7.8.35]
  BCS37_02390: hypothetical protein [K19294]
  BCS37_07625: serine O-acetyltransferase [K00640; EC 2.3.1.30]
